Biotin biosynthesis in Brucella pseudogrignonensis

Class: Cofactor biosynthesis. Proteins placed by automatic annotation (unreviewed entries).

Sub-pathway: 7,8-diaminononanoate from 8-amino-7-oxononanoate (SAM route)
Step 1 of 1: adenosylmethionine--8-amino-7-oxononanoate transaminase (EC 2.6.1.62). Genes: bioA (CEV34_3369, A0A256G9F8)
  (8S)-8-amino-7-oxononanoate + S-adenosyl-L-methionine = S-adenosyl-4-methylsulfanyl-2-oxobutanoate + (7R,8S)-7,8-diammoniononanoate [RHEA:16861]

Sub-pathway: biotin from 7,8-diaminononanoate
Step 1 of 2: dethiobiotin synthase (EC 6.3.3.3). Genes: bioD (CEV34_3370, A0A256G9P0)
  (7R,8S)-7,8-diammoniononanoate + CO2 + ATP = (4R,5S)-dethiobiotin + ADP + phosphate + 3 H(+) [RHEA:15805]
  (7R,8S)-8-amino-7-(carboxyamino)nonanoate + ATP = (4R,5S)-dethiobiotin + ADP + phosphate + H(+) [RHEA:63684]
Step 2 of 2: biotin synthase (EC 2.8.1.6). Genes: bioB (CEV34_3373, A0A256GAW2)
  (4R,5S)-dethiobiotin + (sulfur carrier)-SH + 2 reduced [2Fe-2S]-[ferredoxin] + 2 S-adenosyl-L-methionine = (sulfur carrier)-H + biotin + 2 5'-deoxyadenosine + 2 L-methionine + 2 oxidized [2Fe-2S]-[ferredoxin] [RHEA:22060]

Not placed at a step:
Member. Genes: bioZ (CEV34_3368, A0A256GA01)
  malonyl-[ACP] + an acyl-CoA + H(+) = a 3-oxoacyl-[ACP] + CO2 + CoA [RHEA:44448]
  glutaryl-CoA + malonyl-[ACP] + H(+) = 3-oxo-6-carboxyhexanoyl-[ACP] + CO2 + CoA [RHEA:67904]
